N(7)-methylguanine-tRNA biosynthesis in Pseudomonas cavernicola

Class: tRNA modification. Proteins placed by automatic annotation (unreviewed entries).

Member: tRNA (guanine(46)-N(7))-methyltransferase (EC 2.1.1.33). Genes: trmB (D3879_04120, A0A418XJ43)
  guanosine(46) in tRNA + S-adenosyl-L-methionine = N(7)-methylguanosine(46) in tRNA + S-adenosyl-L-homocysteine [RHEA:42708]
